Organism: Pan troglodytes

Receptors in cell-cell communication lists:
- ASGR1: listed by ConnectomeDB2025; inferred from the human pair; PMID 15946216
- ASGR2: listed by ConnectomeDB2025; inferred from the human pair; PMID 15946216, 34407556
- LDLR: listed by ConnectomeDB2025; inferred from the human pair; PMID 15840700
- LRP1: listed by ConnectomeDB2025; inferred from the human pair; PMID 12522143

Ligand: F8